Organism: Physcomitrium patens
Source: MapMan bin assignment (MapMan store resource 542)

Genes assigned to this bin (4):
pp3c11_19940v3.1, pp3c3_11320v3.1, pp3c8_19000v3.1, pp3c23_12700v3.1

MapMan bin: Amino acid metabolism > glutamate group amino acid biosynthesis > glutamate-derived amino acids > gamma-aminobutyrate (GABA) > GABA transporter (GAT)
Identifier: 4.1.1.3.2
Parent bin: Amino acid metabolism > glutamate group amino acid biosynthesis > glutamate-derived amino acids > gamma-aminobutyrate (GABA)
